A KEGG organism pathway
Organism: Neobacillus phoenicis (Prokaryotes > Bacteria > Bacilli > Neobacillus)
The steps and any description are KEGG's general ones. This genome's genes are matched to them by orthology.
Only part of this genome's gene assignments is listed here.

## Genes
  cysE (AA0X95_01805): serine O-acetyltransferase [K00640; EC 2.3.1.30]

This pathway is Exopolysaccharide biosynthesis - Neobacillus phoenicis.
KEGG pathway npg00543
Class: Metabolism > Glycan biosynthesis and metabolism
